One subsystem of 536441.7 (emmamglass/ProbioticsAndWomensHealth), a genome-scale metabolic model of Chryseobacterium taklimakanense: 3 reactions and 5 genes.
The model file names no subsystems; reactions are grouped by the subsystem or pathway that their identifiers have in BiGG, VMH, KEGG or MetaCyc, so a group may be only a fragment of its pathway.
The model names genes by KEGG entries, such as sld:T261_0279. These are probably homologs, not this organism's own genes.

1. 3-aminopropanal:NAD+ oxidoreductase, EC 1.2.1.-, 1.2.1.19, 1.2.1.3
   3-Aminopropanal + H2O + NAD ⇌ NADH + 2 H+ + beta-Alanine  (cytosol)
   Genes: sld:T261_0279 or ctak:4412677_00655 or ctak:4412677_00577

2. Pantoate:Beta-Alanine Ligase (Amp-Forming), EC 6.3.2.1
   beta-Alanine + Pantoate + ATP → PAN + PPi + AMP + 2 H+  (cytosol)
   Genes: ctak:4412677_02396

3. L-Aspartate 1-Carboxy-Lyase (Beta-Alanine-Forming), EC 4.1.1.11, 4.1.1.15
   L-Aspartate + H+ → beta-Alanine + CO2  (cytosol)
   Genes: ctak:4412677_02050

Subsystem: beta-Alanine metabolism